Organism: Homo sapiens
Evidence: text mining, prediction, high-throughput screens or automatic expansion of pathway diagrams; not curated as such by hand

Text-mined or predicted regulation:
1. PRKACB (cAMP-dependent protein kinase catalytic subunit beta) acts on [this gene product] [NetworKIN; PMID 17570479]
2. FOXN1 (Forkhead box protein N1) induces transcription of [this gene product] [ExTRI; PMID 11274056, 18500823]
3. DNMT1 (DNA (cytosine-5)-methyltransferase 1) induces transcription of [this gene product] [ExTRI; PMID 12101420]
4. DNMT3A (DNA (cytosine-5)-methyltransferase 3A) induces transcription of [this gene product] [ExTRI; PMID 12101420]
5. DNMT3B (DNA (cytosine-5)-methyltransferase 3B) induces transcription of [this gene product] [ExTRI; PMID 12101420]
6. JUN (Transcription factor Jun) induces transcription of [this gene product] [ExTRI; PMID 21196933]
7. MBD2 (Methyl-CpG-binding domain protein 2) induces transcription of [this gene product] [ExTRI, ReMap, DoRothEA confidence D; PMID 11274056]
8. MECOM (Histone-lysine N-methyltransferase MECOM) induces transcription of [this gene product] [ExTRI; PMID 18500823]
9. NCOR1 (Nuclear receptor corepressor 1) induces transcription of [this gene product] [ExTRI; PMID 23658227]
10. NCOR2 (Nuclear receptor corepressor 2) induces transcription of [this gene product] [ExTRI; PMID 23658227]
11. NR6A1 (Nuclear receptor subfamily 6 group A member 1) induces transcription of [this gene product] [ExTRI; PMID 21608077]
12. ZBTB7A (Zinc finger and BTB domain-containing protein 7A) induces transcription of [this gene product] [ExTRI; PMID 23658227]
13. Transcription factors without a cited paper, each regulates transcription of [this gene product]: CEBPA, CTCF, EGR1, ETS1, FOS, HNF4A, MITF, TFAP2C [PAZAR, DoRothEA confidence D]; E2F4 [ARACNe-GTEx, PAZAR, DoRothEA confidence D]; HMGN3, IRF2, [this gene product], NEUROD1, NRF1, RARA, THAP1 [ReMap, DoRothEA confidence D]; SNAPC4 [ARACNe-GTEx, ReMap, DoRothEA confidence C]
14. Phosphorylation at Ser24 by PRKACB [KEA; PMID 17570479]

Target: MBD3
Identifier: O95983
Protein name: Methyl-CpG-binding domain protein 3